A KEGG organism pathway
Organism: Streptomyces drozdowiczii (Prokaryotes > Bacteria > Actinomycetota > Streptomyces)
Derived from the reference map by orthology, which does not show that the pathway is active here.

Genes:
- secY (NEH16_12590): preprotein translocase subunit SecY [K03076]
- secE (NEH16_12855): preprotein translocase subunit SecE [K03073]
- secG (NEH16_24470): preprotein translocase subunit SecG [K03075]
- secD (NEH16_26555): protein translocase subunit SecD [K03072]
- secF (NEH16_26560): protein translocase subunit SecF [K03074]
- secD (NEH16_04045): protein translocase subunit SecD [K12257]
- yajC (NEH16_26550): preprotein translocase subunit YajC [K03210]
- yidC (NEH16_15875): membrane protein insertase YidC [K03217]
- NEH16_20430: YidC/Oxa1 family membrane protein insertase [K03217]
- secA (NEH16_19665): preprotein translocase subunit SecA [K03070; EC 7.4.2.8]
- ffh (NEH16_08515): signal recognition particle protein [K03106; EC 3.6.5.4]
- ftsY (NEH16_08545): signal recognition particle-docking protein FtsY [K03110]
- NEH16_23485: ArsA family ATPase [K01551; EC 7.3.2.7, 7.3.-.-]
- tatA (NEH16_00765): Sec-independent protein translocase subunit TatA [K03116]
- tatA (NEH16_25935): Sec-independent protein translocase subunit TatA [K03116]
- NEH16_10670: sec-independent translocase [K03117]
- tatC (NEH16_25940): twin-arginine translocase subunit TatC [K03118]
- lepB (NEH16_08455): signal peptidase I [K03100; EC 3.4.21.89]
- lepB (NEH16_08460): signal peptidase I [K03100; EC 3.4.21.89]
- lepB (NEH16_08470): signal peptidase I [K03100; EC 3.4.21.89]
- lepB (NEH16_08475): signal peptidase I [K03100; EC 3.4.21.89]
- lspA (NEH16_13660): signal peptidase II [K03101; EC 3.4.23.36]
- lspA (NEH16_23760): signal peptidase II [K03101; EC 3.4.23.36]

Name of this pathway: Protein export - Streptomyces drozdowiczii
KEGG pathway sdrz03060
Class: Genetic Information Processing > Folding, sorting and degradation

The protein export is the active transport of proteins from the cytoplasm to the exterior of the cell, or to the periplasmic compartment in Gram-negative bacteria. The sec dependent pathway is the general protein export system that transports newly synthesized proteins into or across the cell membrane. The translocation channel is formed from a conserved trimeric membrane protein complex, called the Sec61/SecY complex. The twin-arginine translocation (Tat) pathway is another protein transport system that transports folded proteins in bacteria, archaea, and chloroplasts. Many Tat systems comprise three functionally different membrane proteins, TatA, TatB, and TatC, but TatA and TatE seem to have overlapping functions, with TatA having by far the more important role.
